Polypeptide chain elongation in Aerococcus agrisoli

Class: Protein biosynthesis. Proteins placed by automatic annotation (unreviewed entries).

Other members. Genes: efp (EF384_06160, A0A3N4GBI2)
